Organism: Flavobacterium suncheonense GH29-5 = DSM 17707. Proteins placed by automatic annotation (unreviewed entries).

Sub-pathway: 1-deoxy-D-xylulose 5-phosphate from D-glyceraldehyde 3-phosphate and pyruvate
Step 1 of 1: 1-deoxy-D-xylulose-5-phosphate synthase (EC 2.2.1.7). Genes: dxs (Q764_05815, A0A0A2MDQ5)
  D-glyceraldehyde 3-phosphate + pyruvate + H(+) = 1-deoxy-D-xylulose 5-phosphate + CO2 [RHEA:12605]

Pathway: 1-deoxy-D-xylulose 5-phosphate biosynthesis (metabolic intermediate biosynthesis) in Flavobacterium suncheonense GH29-5 = DSM 17707.
